ABA biosynthesis and mediated signaling

Organism: Pistacia vera
Source: Plant Reactome R-PVE-3899368

Inferred computationally, by protein orthology, from the curated rice pathway; names of forms and residue numbers follow that pathway's proteins.

Part of: Hormone signaling, transport, and metabolism
Sub-pathways:
- Abscisic acid biosynthesis
- Abscisic acid (ABA) mediated signaling

Participating genes (sub-pathways included) (16): EVM0022182, EVM0030421, LOC116105184, LOC116109781, LOC116113672, LOC116113688, LOC116114770, LOC116116955, LOC116117022, LOC116123541, LOC116130641, LOC116134081, LOC116142463, LOC116143607, LOC116144404, LOC116144927